Organism: Mus musculus (translated from human by orthology)
Modification: phosphorylation

Substrates and sites (the sources may list a subunit or partner of the modifying enzyme):
- Abl1: Thr734 [SIGNOR; PMID 18794806]
- Lats1: Ser908 [KEA, PhosphoSite, REACH, SIGNOR, Sparser, dbPTM, phosphoELM; PMID 15688006, 18328708, 22389451]; Thr1078 [KEA, PhosphoSite, REACH, SIGNOR, Sparser, dbPTM, phosphoELM; PMID 15688006, 18328708, 22389451, 29970086, 30038061]
- Lats2: Ser830 [SIGNOR; PMID 21808241, 23431053]; Thr999 [SIGNOR; PMID 21808241, 23431053]
- Map1lc3b: Thr50 [PhosphoSite, Sparser; PMID 33577797]
- Mob1a: Thr12 [PhosphoSite, SIGNOR, Sparser; PMID 21808241, 23431053, 30038061]; Thr35 [PhosphoSite, SIGNOR, Sparser; PMID 21808241, 23431053, 30038061]; Thr74 [PhosphoSite, RLIMS-P, SIGNOR, Sparser, dbPTM; PMID 18362890]
- Mob1b: Thr12 [PhosphoSite, SIGNOR; PMID 21808241, 23431053]; Thr35 [PhosphoSite, SIGNOR; PMID 21808241, 23431053]; Thr74 [PhosphoSite, REACH, RLIMS-P, Sparser; PMID 19919647]; Thr80 [PhosphoSite]
- Nek2: Ser356 [PhosphoSite, REACH, Sparser, dbPTM; PMID 33280275, 17197699, 21076410]; Ser406 [PhosphoSite, dbPTM; PMID 21076410]; Ser436 [SIGNOR; PMID 21076410]
- Pik3ca: Thr1061 [SIGNOR; PMID 38060450]
- Prkca: Ser226 [PhosphoSite, REACH, SIGNOR, Sparser; PMID 26414765]; Thr228 [PhosphoSite, REACH, SIGNOR, Sparser; PMID 26414765]
- Rcc1: Ser11 [SIGNOR; PMID 19559616]
- Sav1: Thr26 [HPRD, PhosphoSite]; Ser27 [PhosphoSite]; Ser36 [PhosphoSite]; Ser270 [PhosphoSite]
- Stk24: Thr178 [KEA; PMID 17046825]
- [this protein]: Thr180 [HPRD, KEA, PhosphoSite, REACH, RLIMS-P, SIGNOR; PMID 12554736, 20231902, 22590567, 25607644, 29063833]; Thr210 [HPRD, PhosphoSite, phosphoELM]
- Stk38l: Thr442 [KEA; PMID 15037617]
- Yap1: Ser112 [HPRD, PhosphoSite, phosphoELM]

Enzyme: Stk3
Protein name: Serine/threonine-protein kinase 3